AGORA2 Proteiniphilum acetatigenes DSM 18083: Pyruvate metabolism
Organism: Proteiniphilum acetatigenes DSM 18083
10 reactions and 14 genes.
Reactions are grouped by the subsystem they have in other AGORA2 strains.

- Acetate + ATP <-> Acetyl phosphate + ADP in the cytoplasm. acetate kinase (EC 2.7.2.1), encoded by F597_RS0105590. MetaNetX MNXR390.
- Acetyl-CoA + phosphate <-> Acetyl phosphate + CoA in the cytoplasm. phosphotransacetylase (EC 2.3.1.8), encoded by F597_RS0105580. MetaNetX MNXR4502.
- CO2 + NADH + Succinyl-CoA -> 2-Oxoglutarate + CoA + NAD+ in the cytoplasm. 2-Oxogluterate synthase (EC 1.2.4.2, 1.8.1.4, 2.3.1.61), encoded by F597_RS0117175 or F597_RS0117180. MetaNetX MNXR595.
- D-Glyceraldehyde + H+ + NADH <-> Glycerol + NAD+ in the cytoplasm. alcohol dehydrogenase (glycerol) (EC 1.1.1.1), encoded by F597_RS0112740. MetaNetX MNXR68334.
- L-malate + NADP+ -> CO2 + NADPH + Pyruvate in the cytoplasm. Malic Enzyme (NADP) (EC 1.1.1.40), encoded by F597_RS0107400. Rhea 18256; KEGG R00216; MetaNetX MNXR101443.
- CoA + Pyruvate -> Acetyl-CoA + Formate in the cytoplasm. pyruvate formate lyase (EC 2.3.1.54), encoded by F597_RS0111505 or F597_RS0117835 or F597_RS0117830 or F597_RS0111500. MetaNetX MNXR4175.
- Acetyl-CoA + Carboxybiotin-carboxyl-carrier protein -> Holocarboxylase (biotin covalent bound to Lys residue of apoC) + Malonyl-CoA in the cytoplasm. Acetyl-CoA:carbon-dioxide ligase (ADP-forming) (EC 6.4.1.2), encoded by F597_RS0115155 and F597_RS0115155. MetaNetX MNXR48676.
- Acetyl-CoA + CO2 + Reduced ferredoxin <-> CoA + Oxidized ferredoxin + H+ + Pyruvate in the cytoplasm. Pyruvate-flavodoxin oxidoreductase (EC 1.2.7.-) (EC 1.2.7.1), encoded by F597_RS0104580. MetaNetX MNXR84837.
- Dihydroxyacetone phosphate -> methylglyoxal + phosphate in the cytoplasm. Methylglyoxal Synthase (EC 4.2.3.3), encoded by F597_RS0114370. Rhea 17940; KEGG R01016; MetaNetX MNXR101551.
- Reduced glutathione + methylglyoxal -> (R)-S-lactoylglutathionate(1-) in the cytoplasm. Lactoylglutathione Lyase (EC 4.4.1.5), encoded by F597_RS0103120. Rhea 19072; KEGG R02530; MetaNetX MNXR100355.